Reactions with no subsystem in Virgibacillus siamensis Marseille P2607
Subsystem of EMBL GEMs Virgibacillus siamensis Marseille P2607, a genome-scale metabolic model of Virgibacillus siamensis Marseille P2607. It holds 31 reactions and 27 genes.

1. Alcohol dehydrogenase (butanol) NADP depnedent, EC 1.1.1, 1.1.1.-, 1.1.1.1
   NADP+ + Butanol => Butanal + H+ + NADPH  (cytosol)
   Genes: WP_077328932.1

2. Cysteine transaminase irreversible, EC 2.6.1.3
   L-Glutamate + Mercaptopyruvate => 2-Oxoglutarate + L-Cysteine  (cytosol)

3. Cysteine lyase (nadph)
   L-Cysteine + H+ + NADPH => L-Alanine + Hydrogen sulfide + NADP+  (cytosol)
   Genes: WP_077329817.1

4. Biomass reaction
   0.000215957 10-Formyltetrahydrofolate + 0.497466 L-Alanine + 0.000215957 S-Adenosyl-L-methionine + 0.286451 L-Arginine + 0.233442 L-Asparagine + 0.233442 L-Aspartate + 52.4155 ATP + 0.00504062 Calcium + 0.00504062 Chloride + 0.000557809 CoA + 9.68419e-05 Co2+ + 0.129292 CTP + 0.000686609 Cu2+ + 0.0886878 L-Cysteine + 0.0253397 DATP + 0.0261638 DCTP + 0.0261638 DGTP + 0.0253397 DTTP + 0.000215957 FAD + 0.00650293 Fe2+ + 0.00756142 Fe3+ + 0.254849 L-Glutamine + 0.254849 L-Glutamate + 0.59329 Glycine + 0.208303 GTP + 47.0666 H2O + 0.0917461 L-Histidine + 0.281354 L-Isoleucine + 0.189029 Potassium + 0.436303 L-Leucine + 0.332324 L-Lysine + 0.148832 L-Methionine + 0.00840103 Magnesium + 0.000215957 5,10-Methylenetetrahydrofolate + 0.000669178 Mn2+ + 9.68419e-05 Menaquinol 8 + 0.00177318 NAD+ + 0.000432883 NADP+ + 0.179414 L-Phenylalanine + 0.214074 L-Proline + 0.000215957 Pyridoxal 5'-phosphate + 0.000215957 Riboflavin + 0.208977 L-Serine + 0.004201 Sulfate + 0.000215957 5,6,7,8-Tetrahydrofolate + 0.000215957 Thiamine diphosphate + 0.245675 L-Threonine + 0.0550478 L-Tryptophan + 0.133541 L-Tyrosine + 0.0968419 Undecaprenyl-diphospho-N-acetylmuramoyl-(N-acetylglucosamine)-L-ala-D-glu-meso-2,6-diaminopimeloyl-D-ala-D-ala + 0.139553 UTP + 0.409798 L-Valine + 0.000330231 Zinc => 52.2462 ADP + 52.2462 H+ + 52.242 Phosphate + 0.749462 Diphosphate  (cytosol)

5. SCYSSL
   2 Reduced glutathione + S-Sulfo-L-cysteine <=> L-Cysteine + Oxidized glutathione + H+ + Sulfite  (cytosol)

6. O succinylhomoserine lyase  L cysteine
   L-Cysteine + O-Succinyl-L-homoserine => H+ + Succinate + L Cystathionine  (cytosol)
   Genes: WP_077324644.1

7. Cystathionine g lyase
   H2O + L Cystathionine => 2-Oxobutanoate + L-Cysteine + Ammonium  (cytosol)
   Genes: WP_077324952.1

8. Cystathionine b lyase
   H2O + L Cystathionine => L-Homocysteine + Ammonium + Pyruvate  (cytosol)
   Genes: WP_077324645.1

9. Cystathionine b synthase
   L-Homocysteine + L-Serine => H2O + L Cystathionine  (cytosol)
   Genes: WP_077324951.1

10. 3 hydroxyacyl CoA dehydratase  3 hydroxydodecanoyl CoA
   (S)-3-Hydroxydodecanoyl-CoA <=> H2O + Trans Dodec 2 enoyl CoA  (cytosol)
   Genes: WP_077326498.1 or WP_077327306.1

11. NAD(P)H-flavin oxidoreductase, EC 1.5.1.39
   Reduced FMN + NADP+ => FMN + H+ + NADPH  (cytosol)
   Genes: WP_077324662.1 or WP_077325116.1

12. Ferredoxin : nadp reductase
   H+ + NADH + 2 NADP+ + Ferredoxin (reduced form 4:2) => NAD+ + 2 NADPH + Ferredoxin (oxidized form 4:2)  (cytosol)
   Genes: WP_077328761.1

13. Glutathione peroxidase
   Oxidized glutathione + 2 H2O <=> 2 Reduced glutathione + Hydrogen peroxide  (extracellular space)
   Genes: WP_077324330.1

14. 3 hydroxyacyl CoA dehydrogenase  acetoacetyl CoA
   Acetoacetyl-CoA + H+ + NADH <=> NAD+ + S 3 Hydroxybutyryl CoA  (cytosol)
   Genes: WP_077327900.1 or WP_077329386.1

15. 3 hydroxyacyl CoA dehydratase  3 hydroxybutanoyl CoA
   S 3 Hydroxybutyryl CoA <=> Crotonoyl-CoA + H2O  (cytosol)
   Genes: WP_077326498.1 or WP_077327306.1

16. IMP cyclohydrolase, EC 3.5.4.10
   5-Formamido-1-(5-phospho-D-ribosyl)imidazole-4-carboxamide => H2O + IMP  (cytosol)
   Genes: WP_077324462.1

17. Acetohydroxy acid isomeroreductase, EC 1.1.1.86
   (S)-2-Acetolactate + H+ + NADPH => (R)-2,3-Dihydroxy-3-methylbutanoate + NADP+  (cytosol)
   Genes: WP_077328298.1

18. 3-ketoacyl-CoA thiolase, EC 2.3.1.9
   3-Oxohexanoyl-CoA + CoA => Acetyl-CoA + Butanoyl-CoA  (cytosol)
   Genes: WP_077328155.1

19. Hydroxymethylglutaryl CoA synthase (ir), EC 2.3.3.10
   Acetoacetyl-CoA + Acetyl-CoA + H2O => CoA + H+ + Hydroxymethylglutaryl CoA  (cytosol)
   Genes: WP_077324709.1

20. Hydroxymethylglutaryl CoA reductase (ir), EC 1.1.1.34
   2 H+ + 2 NADPH + Hydroxymethylglutaryl CoA => CoA + 2 NADP+ + R Mevalonate  (cytosol)
   Genes: WP_077324149.1

21. 3-ketoacyl-CoA thiolase, EC 2.3.1.9
   3-Oxooctanoyl-CoA + CoA => Acetyl-CoA + Hexanoyl-CoA (n-C6:0CoA)  (cytosol)
   Genes: WP_077328155.1

22. 3-ketoacyl-CoA thiolase, EC 2.3.1.9
   3-Oxodecanoyl-CoA + CoA => Acetyl-CoA + Octanoyl-CoA (n-C8:0CoA)  (cytosol)
   Genes: WP_077328155.1

23. 3-ketoacyl-CoA thiolase, EC 2.3.1.9
   3-Oxododecanoyl-CoA + CoA => Acetyl-CoA + Decanoyl-CoA (n-C10:0CoA)  (cytosol)
   Genes: WP_077328155.1

24. 3-ketoacyl-CoA thiolase, EC 2.3.1.9
   3-Oxotetradecanoyl-CoA + CoA => Acetyl-CoA + Dodecanoyl-CoA (n-C12:0CoA)  (cytosol)
   Genes: WP_077328155.1

25. 3-ketoacyl-CoA thiolase, EC 2.3.1.9
   3-Oxohexadecanoyl-CoA + CoA => Acetyl-CoA + Tetradecanoyl-CoA (n-C14:0CoA)  (cytosol)
   Genes: WP_077328155.1

26. Methylmalonate semialdehyde dehydrogenase
   CoA + NAD+ + 2R 2 Methyl 3 oxopropanoate => CO2 + NADH + Propanoyl-CoA  (cytosol)
   Genes: WP_077329030.1

27. NADH oxidase, EC 1.6.3.3
   H+ + NADH + O2 => Hydrogen peroxide + NAD+  (cytosol)
   Genes: WP_077328467.1 and WP_077329124.1

28. OP4ENH3, EC 4.2.1.80
   H2O + 2-Oxopent-4-enoate => 4-Hydroxy-2-oxopentanoate  (cytosol)
   Genes: WP_077328506.1

29. HOPNTAL3, EC 4.1.3.39
   4-Hydroxy-2-oxopentanoate => Acetaldehyde + Pyruvate  (cytosol)
   Genes: WP_077328495.1

30. Phosphoglycerate kinase
   3-Phospho-D-glyceroyl phosphate + ADP <=> 3-Phospho-D-glycerate + ATP  (cytosol)
   Genes: WP_077327969.1

31. Phosphoglycerate mutase, EC 5.4.2.12
   3-Phospho-D-glycerate <=> D-Glycerate 2-phosphate  (cytosol)
   Genes: WP_077324226.1 or WP_077327965.1